Organism: Sphingomonas palmae. Proteins placed by automatic annotation (unreviewed entries).

Sub-pathway: L-homocysteine from S-adenosyl-L-homocysteine
Step 1 of 1: adenosylhomocysteinase (EC 3.13.2.1). Genes: ahcY (SAMN05216382_0696, A0A1H7I912)
  S-adenosyl-L-homocysteine + H2O = L-homocysteine + adenosine [RHEA:21708]

Pathway: L-homocysteine biosynthesis (amino-acid biosynthesis) in Sphingomonas palmae.
